anthocyanin biosynthesis

Organism: Dioscorea rotundata
Source: DrotundataCyc enzyme list, placed on PMN pathways by enzyme name (computationally predicted pathway/genome database)

Identifier: PWY-5125
Synonyms: cyanidin 3-O-glucoside biosynthesis
Pathway class: Anthocyanin Biosynthesis
Linked pathways: leucopelargonidin and leucocyanidin biosynthesis; (2R,3S,4S)-leucopelargonidin -> leucopelargonidin and leucocyanidin biosynthesis; (2R,3S,4S)-leucocyanidin -> leucopelargonidin and leucocyanidin biosynthesis
Evidence in the reference record: experimental
References: PMID 11130659, 14561507, 16084717, 15282635, 12828368, 11960739, 11820759, 14552794, 16106293, 11796114, 16494872, 10074715, 11316805, 12240335, 15647808, 15807784, 8819318, 11743081, 3970546, 16464150, 15882656, 12586894, 10938372, 14675436, 11117881, 12789508, 15860424

Summary (from the reference record of this pathway):
General background: Anthocyanins are water-soluble, secondary plant products that constitute a major subgroup (about 15 to 20%) of flavonoids. Almost all vascular plants possess basic anthocyanins such as pelargonidin-3-O-glucoside and cyaniding-3-O-glucoside (this pathway) responsible for the red to magenta coloration of flowers and fruits and delphinidin-3-O-glucoside (anthocyanin biosynthesis (delphinidin 3-O-glucoside)) introducing blue tones to the floral organs of plants [PMID 11130659]. Anthocyanins play important roles as pigments of flowers and fruits in numerous plants across the plant kingdom to attract insects for pollination and act as protectants against UV-B irradiation [PMID 14561507]. They also exhibit anti-oxidant activities and therefore may serve as potential anticancer [PMID 16084717] and anti-arteriosclerosis compounds in human health [PMID 15282635] [PMID 12828368] [PMID 11960739]. Anthocyanines constitute biological active metabolites that also modulate inter-species relationships being intimately connected with the co-existence of plants with, e.g. insects, mammals, and birds [PMID 11820759]. About the pathway: Enzymes: The crucial step in this pathway is the oxidation of leucoanthocyanidins to generate respective cyanidins. Despite of intensive research over the last years (e.g. [PMID 14552794] [PMID 16106293]) this enzymatic step is still not completely understood and requires further study. Anthocyanidin synthase (ANS), a 2-oxoglutarate iron-dependent oxygenase, catalyzes the penultimate step in the biosynthesis of the anthocyanin class of flavonoids [PMID 11796114]. Anthocyanidin synthase catalyzes the in vitro conversion of leucoanthocyanidins to dihydroflavonol and flavonol intermediates (cis- and trans-isoforms) and to a minor degree anthocyanidins. In addition, (+)-catechin was found to be accepted by the ANS forming a 4,4-dimer of the oxidized (+)-catechin [PMID 16494872]. The formation of colored anthocyanidins such as pelargonidin and cyanidin from colorless leucoanthocyanidins (leucopelargonidin, leucocyanidin) was detected by the ANS-catalyzed reaction in the presence of ferrous ion, 2-oxoglutarate and ascorbate, being followed by acidification with HCI [PMID 10074715]. It has been shown that recombinant ANSs from several model plant species, snapdragon, petunia, torenia, and maize, catalyze the formation of anthocyanidins in vitro through a 2-oxoglutarate-dependent oxidation of corresponding leucoanthocyanidins [PMID 11316805]. Assuming that the site of initial oxidation is the same for anthocyanidin and dihydroflavonol formation, evidence is presented for initial oxidation at the C-3 position of the flavonoid C-ring and for two bifurcating steps during catalysis by anthocyanidin synthase [PMID 12240335]. It is assumed that the anthocyanidin synthase proceeds via stereospecific hydroxylation at the C-3 atom of the leucocyanidins which furthermore spontaneously dehydrate and finally form stable isomers, i.e. anthocyanidin pseudobase (3-flaven-2,3-diol). The other enzyme of the pathway, UDPG: flavonoid 3-O-glucosyltransferase (3-UGT) is considered as a final enzyme necessary for producing the earliest stable anthocyanin molecules in plant cells. Glucosylation is one of the most prominent modifications of compounds involved in plant secondary metabolism and often represents final steps within a pathway [PMID 15647808]. Flavonoid 3-O-glucosyltransferases catalyzing red to magenta colored anthocyanins have been identified in many plant genera such as Arabidopsis [PMID 15807784] and Gentiana [PMID 8819318]. Regulation: The flavonoid biosynthetic pathway belongs to one of the most intensely studied areas of plant secondary metabolism [PMID 11743081] and provides probably the best-investigated regulatory system in plants [PMID 15860424]. It has long been suggested that enzymes involved in the phenylpropanoid and flavonoid pathweay form multienzyme complexes that channel substrates towards required metabolic routes and entail a complex regulation [PMID 3970546]. Anthocyanin and proanthocyanin biosynthesis is basically regulated by transcription factors with MYB or helix-loop-helix (HLH) domains and a WD40 protein. Those proteins are able to mutually interact in response to the demand of the plant resulting in the activation of corresponding structural pigmentation genes [PMID 16464150] [PMID 15882656] [PMID 12586894]. Little is known so far what regulates the regulators, but light and plant hormones have been established to be central to the expression of anthocyanin biosynthetic genes [PMID 16464150]. Transport: Anthocyanins are known to be accumulated in vacuoles where the acidic environment finally causes the alteration from colorless to colored pigments. A growing body of evidence specifies that flavonoid synthesis takes place in the cytoplasm indicating that a transport step is involved in the overall biosynthesis scheme [PMID 16464150]. Genes encoding glutathione S-transferases (GST's) linked to the sequestration of anthocyanins into the tonoplast have been found in Petunia (AN9) [PMID 10938372], carnation [PMID 12789508] and Arabidopsis (TT19) [PMID 14675436]. Besides transporters that bind to certain anthocyanins and carry them to the vacuole special intravacuolar bodies, i.e. anthocyanic vacuolar inclusions (AVIs) have been found to be involved in the transport and/or accumulation of anthocyanins. They appear to serve as anthocyanin traps concentrating the pigments (preferentially anthocyanidin 3,5-diglycosides) to a proteinaceous matrix [PMID 11117881].

Reaction steps:
1. a (2R,3S,4S)-leucoanthocyanidin + 2-oxoglutarate + dioxygen => a (4S)- 2,3-dehydroflavan-3,4-diol + succinate + CO2 + H2O (EC 1.14.20.4; RXN-18348)
   enzyme: Anthocyanidin synthase, encoded by DRNTG_33338, DRNTG_16282, DRNTG_16283, DRNTG_16285, DRNTG_20807, DRNTG_06639, DRNTG_27712, DRNTG_27713, DRNTG_27714, DRNTG_27715, DRNTG_29333
2. a (4S)- 2,3-dehydroflavan-3,4-diol + H+ => an anthocyanidin with a 3-hydroxy group + H2O (RXN-18349; spontaneous)
3. UDP-α-D-glucose + an anthocyanidin with a 3-hydroxy group => an anthocyanidin-3-O-β-D-glucoside + UDP + H+ (EC 2.4.1.115; 2.4.1.115-RXN)
   enzyme: anthocyanidin 3-O-glucosyltransferase, encoded by DRNTG_33006, DRNTG_33007, DRNTG_34757, DRNTG_00228, DRNTG_05308, DRNTG_28571, DRNTG_08314

Genes (18): DRNTG_33338, DRNTG_16282, DRNTG_16283, DRNTG_16285, DRNTG_20807, DRNTG_06639, DRNTG_27712, DRNTG_27713, DRNTG_27714, DRNTG_27715, DRNTG_29333, DRNTG_33006, DRNTG_33007, DRNTG_34757, DRNTG_00228, DRNTG_05308, DRNTG_28571, DRNTG_08314
